# Ubiquinone and other terpenoid-quinone biosynthesis - Tenacibaculum todarodis
KEGG pathway ten00130
Organism: Tenacibaculum todarodis (Prokaryotes > Bacteria > Bacteroidota > Tenacibaculum)
Projected from a reference pathway through KEGG orthologs, so not all of it need apply to this organism.
Only part of this genome's gene assignments is listed here.
Class: Metabolism > Metabolism of cofactors and vitamins

Menaquinone biosynthesis, chorismate (+ polyprenyl-PP) => menaquinol (module M00116, partly present):
Step 1: Chorismate <=> Isochorismate (R01717, EC 5.4.4.2). Catalysed by isochorismate synthase: LPB136_02430.
Step 2: Isochorismate => 2-Succinyl-5-enolpyruvyl-6-hydroxy-3-cyclohexene-1-carboxylate. Isochorismate + 2-Oxoglutarate <=> 2-Succinyl-5-enolpyruvyl-6-hydroxy-3-cyclohexene-1-carboxylate + CO2 (R08165, EC 2.2.1.9). Catalysed by 2-succinyl-5-enolpyruvyl-6-hydroxy-3-cyclohexene-1-carboxylate synthase: LPB136_02285.
Step 3: 2-Succinyl-5-enolpyruvyl-6-hydroxy-3-cyclohexene-1-carboxylate => (1R,6R)-6-Hydroxy-2-succinylcyclohexa-2,4-diene-1-carboxylate. Reaction R08166.
Step 4: (1R,6R)-6-Hydroxy-2-succinylcyclohexa-2,4-diene-1-carboxylate => 2-Succinylbenzoate. 2-Succinylbenzoate + H2O <=> (1R,6R)-6-Hydroxy-2-succinylcyclohexa-2,4-diene-1-carboxylate (R04031, EC 4.2.1.113). Catalysed by o-succinylbenzoate synthase: LPB136_05945.
Step 5: 2-Succinylbenzoate => 2-Succinylbenzoyl-CoA. ATP + 2-Succinylbenzoate + CoA <=> AMP + Diphosphate + 2-Succinylbenzoyl-CoA (R04030, EC 6.2.1.26). Catalysed by o-succinylbenzoate---CoA ligase: LPB136_05935.
Step 6: 2-Succinylbenzoyl-CoA <=> 1,4-Dihydroxy-2-naphthoyl-CoA. 2-Succinylbenzoyl-CoA <=> 1,4-Dihydroxy-2-naphthoyl-CoA + H2O (R07263, EC 4.1.3.36). Catalysed by naphthoate synthase: LPB136_02300.
Step 7: 1,4-Dihydroxy-2-naphthoyl-CoA => 1,4-Dihydroxy-2-naphthoate. 1,4-Dihydroxy-2-naphthoyl-CoA + H2O <=> 1,4-Dihydroxy-2-naphthoate + CoA (R07262, EC 3.1.2.28). Catalysed by 1,4-dihydroxy-2-naphthoyl-CoA hydrolase: LPB136_02420.
Step 8: 1,4-Dihydroxy-2-naphthoate + all-trans-Polyprenyl diphosphate => Demethylmenaquinol. all-trans-Polyprenyl diphosphate + 1,4-Dihydroxy-2-naphthoate <=> Demethylmenaquinol + Diphosphate + CO2 (R10757, EC 2.5.1.74). Catalysed by 1,4-dihydroxy-2-naphthoate polyprenyltransferase: LPB136_05960.
Step 9: Demethylmenaquinol => Menaquinol. Demethylmenaquinol + S-Adenosyl-L-methionine <=> Menaquinol + S-Adenosyl-L-homocysteine (R09736, EC 2.1.1.163). Catalysed by demethylmenaquinone methyltransferase / 2-methoxy-6-polyprenyl-1,4-benzoquinol methylase: LPB136_07635.

Further reactions:
  2-Methoxy-6-all-trans-polyprenyl-1,4-benzoquinol => 5-Methoxy-2-methyl-3-(all-trans-polyprenyl)benzene-1,4-diol. S-Adenosyl-L-methionine + 2-Methoxy-6-all-trans-polyprenyl-1,4-benzoquinol <=> S-Adenosyl-L-homocysteine + 5-Methoxy-2-methyl-3-(all-trans-polyprenyl)benzene-1,4-diol (R09737, EC 2.1.1.201). Catalysed by demethylmenaquinone methyltransferase / 2-methoxy-6-polyprenyl-1,4-benzoquinol methylase: LPB136_07635.
  3-(4-Hydroxyphenyl)pyruvate => Homogentisate. 3-(4-Hydroxyphenyl)pyruvate + Oxygen <=> Homogentisate + CO2 (R02521, EC 1.13.11.27). Catalysed by 4-hydroxyphenylpyruvate dioxygenase: LPB136_10000.
  2-Polyprenyl-6-methoxy-1,4-benzoquinone + S-Adenosyl-L-methionine <=> 2-Polyprenyl-3-methyl-6-methoxy-1,4-benzoquinone + S-Adenosyl-L-homocysteine (R08774). Catalysed by demethylmenaquinone methyltransferase / 2-methoxy-6-polyprenyl-1,4-benzoquinol methylase: LPB136_07635.
